PRPP biosynthesis

Organism: Saccharomyces cerevisiae
Source: Reactome R-SCE-73843; GO: 5-phosphoribose 1-diphosphate biosynthetic process (GO:0006015)

Inferred computationally, by protein orthology, from the curated human pathway; names of forms and residue numbers follow that pathway's proteins.

References, PMID: 8253776, 2444588, 4358634, 2168892, 14392173, 4328836, 2537655, 8702702

Parent pathway: Pentose phosphate pathway

Steps (the source gives no order):

1. PRPS1 dimer pyrophosphorylates R5P using dATP
Inputs: R5P + dATP
Outputs: H+ + PRPP + dAMP
Takes place in: cytosol
Catalysed by: PRPS1 dimer, ribose phosphate diphosphokinase activity (EC 2.7.6.1)
Activated by: Mg2+ | Pi
Where:
  R5P = D-ribofuranose 5-phosphate(2-)
  PRPP = 5-O-phosphonato-alpha-D-ribofuranosyl diphosphate(5-)
  dAMP = 2'-deoxyadenosine 5'-monophosphate(2-)
  PRPS1 dimer = complex of 2 PRPS1 (PRS1)
References, PMID: 28031352, 4328836

2. PRPS dimers pyrophosphorylate R5P using ATP
Inputs: ATP + R5P
Outputs: H+ + PRPP + AMP
Takes place in: cytosol
Catalysed by: PRPS dimers, ribose phosphate diphosphokinase activity (EC 2.7.6.1)
Activated by: Mg2+ | Pi
Where:
  PRPS dimers = any of PRPS1 dimer, phosphoriboyl pyrophosphate synthetase 2 putative holoenzyme
  phosphoriboyl pyrophosphate synthetase 2 putative holoenzyme = complex of 2 PRPS2 (PRS4)
References, PMID: 28031352, 4328836
Follows, from another pathway: D-ribulose 5-phosphate <=> ribose 5-phosphate (in Pentose phosphate pathway)

Genes (2): PRS1, PRS4